Fatty acid biosynthesis in Paratractidigestivibacter faecalis
Subsystem of 2292441.3 (emmamglass/ProbioticsAndWomensHealth), a genome-scale metabolic model of Paratractidigestivibacter faecalis. It holds 11 reactions and 7 genes.
The model file names no subsystems; reactions are grouped by the subsystem or pathway that their identifiers have in BiGG, VMH, KEGG or MetaCyc, so a group may be only a fragment of its pathway.
Identifiers like btt:HD73_2123 are KEGG genes, often of other species, which seem to stand in for this genome's matching genes.

1. (3R)-3-Hydroxypalmitoyl-[acyl-carrier-protein]:NADP+ oxidoreductase, EC 1.1.1.100, 2.3.1.85, 2.3.1.86
   R-3-hydroxypalmitoyl-acyl-carrierprotein- + NADP + 2 H+ <=> 3-oxohexadecanoyl-acp + NADPH  (cytosol)
   Genes: btt:HD73_2123 or pmat:BBI11_10840 or caer:CSV91_00265 or spoa:EQM13_17665

2. 3-Oxo-Dodecanoyl-[Acyl-Carrier Protein] Reductase, EC 1.1.1.100, 2.3.1.85, 2.3.1.86
   D-3-Hydroxydodecanoyl-[acp] + NADP <=> 3-oxododecanoyl-acp + NADPH  (cytosol)
   Genes: btt:HD73_2123 or pmat:BBI11_10840 or caer:CSV91_00265 or spoa:EQM13_17665

3. (3R)-3-Hydroxydecanoyl-[acyl-carrier-protein]:NADP+ oxidoreductase, EC 1.1.1.100, 2.3.1.85, 2.3.1.86
   (R)-3-Hydroxydecanoyl-[acyl-carrier protein] + NADP <=> 3-oxodecanoyl-acp + NADPH + H+  (cytosol)
   Genes: btt:HD73_2123 or pmat:BBI11_10840 or caer:CSV91_00265 or spoa:EQM13_17665

4. (3R)-3-Hydroxybutanoyl-[acyl-carrier protein]:NADP+ oxidoreductase, EC 1.1.1.100, 2.3.1.85, 2.3.1.86
   (R)-3-Hydroxybutanoyl-[acyl-carrier protein] + NADP <=> Acetoacetyl-ACP + NADPH  (cytosol)
   Genes: btt:HD73_2123 or pmat:BBI11_10840 or caer:CSV91_00265 or spoa:EQM13_17665

5. 3-Oxo-Meristoyl-[Acyl-Carrier Protein] Reductase, EC 1.1.1.100, 2.3.1.85, 2.3.1.86
   HMA + NADP <=> 3-oxotetradecanoyl-acp + NADPH  (cytosol)
   Genes: btt:HD73_2123 or pmat:BBI11_10840 or caer:CSV91_00265 or spoa:EQM13_17665

6. (3R)-3-Hydroxyoctanoyl-[acyl-carrier-protein]:NADP+ oxidoreductase, EC 1.1.1.100, 2.3.1.85, 2.3.1.86
   (R)-3-Hydroxyoctanoyl-[acyl-carrier protein] + NADP <=> 3-oxooctanoyl-acp + NADPH + H+  (cytosol)
   Genes: btt:HD73_2123 or pmat:BBI11_10840 or caer:CSV91_00265 or spoa:EQM13_17665

7. 3-Hydroxyhexanoyl-[Acyl-Carrier Protein] Reductase, EC 1.1.1.100, 2.3.1.85, 2.3.1.86
   D-3-Hydroxyhexanoyl-[acp] + NADP <=> 3-Oxohexanoyl-[acp] + NADPH  (cytosol)
   Genes: btt:HD73_2123 or pmat:BBI11_10840 or caer:CSV91_00265 or spoa:EQM13_17665

8. Fatty-Acyl-Acp Hydrolase (N-C8:0), EC 3.1.2.-, 3.1.2.14
   Octanoyl-ACP + H2O <=> octanoate + H+ + ACP  (cytosol)
   Genes: ols:Olsu_0808

9. Fatty-Acyl-Acp Hydrolase (N-C10:0), EC 3.1.2.-, 3.1.2.14
   Decanoyl-ACP + H2O <=> Decanoate + H+ + ACP  (cytosol)
   Genes: ols:Olsu_0808

10. 3.1.2.21-RXN, EC 3.1.2.14
   Dodecanoyl-ACP + H2O <=> ddca + H+ + ACP  (cytosol)
   Genes: ols:Olsu_0808

11. Acyl-Coenzyme A Ligase, EC 6.2.1.3
   Palmitate + ATP + CoA => Palmitoyl-CoA + PPi + AMP + H+  (cytosol)
   Genes: rob:CK5_34230 or eyy:EGYY_03190

Genes: btt:HD73_2123, pmat:BBI11_10840, caer:CSV91_00265, spoa:EQM13_17665, ols:Olsu_0808, rob:CK5_34230, eyy:EGYY_03190